A KEGG organism pathway
Organism: Temnothorax nylanderi (Eukaryotes > Animals > Insects > Hymenoptera)
The steps and any description are KEGG's general ones. This genome's genes are matched to them by orthology.
Only part of this genome's gene assignments is listed here.

## Genes
Ctu1 (139772333): cytoplasmic tRNA 2-thiolation protein 1 [K14168; EC 2.7.7.-]

The pathway described above: Sulfur relay system - Temnothorax nylanderi
KEGG pathway tny04122
Class: Genetic Information Processing > Folding, sorting and degradation

Ubiquitin and ubiquitin-like proteins (Ubls) are signalling messengers that control many cellular functions, such as cell proliferation, apoptosis, and DNA repair. It is suggested that Ub-protein modification evolved from prokaryotic sulfurtransfer systems. Molybdenum cofactor (Moco) and thiamin are sulfur-containing cofactors whose biosynthesis includes a key sulfur transfer step that uses unique sulfur carrier proteins, MoaD and ThiS. Ubiquitin, MoaD, and ThiS are all structurally related proteins whose C-termini are activated through adenylation by homologous E1-like enzymes. s2T biosynthesis may share similar chemistry with Moco and thiamin synthesis. In Saccharomyces cerevisiae, Urm1 and Uba4 function as part of a ubl protein conjugation system, though they have sequence homology to bacterial sulfur-transfer enzymes and the ability to function in sulfur transfer.
